Peptidyl-diphthamide biosynthesis in Cinara cedri

Class: Protein modification. Proteins placed by automatic annotation (unreviewed entries).

Member: diphthine--ammonia ligase (EC 6.3.1.14). Genes: CINCED_3A013884 (A0A5E4NFL2)
  diphthine-[translation elongation factor 2] + NH4(+) + ATP = diphthamide-[translation elongation factor 2] + AMP + diphosphate + H(+) [RHEA:19753]
Member: 2-(3-amino-3-carboxypropyl)histidine synthase (EC 2.5.1.108). Genes: CINCED_3A013696 (A0A5E4MTN2)
  L-histidyl-[translation elongation factor 2] + S-adenosyl-L-methionine = 2-[(3S)-amino-3-carboxypropyl]-L-histidyl-[translation elongation factor 2] + S-methyl-5'-thioadenosine + H(+) [RHEA:36783]
Member: diphthine methyl ester synthase (EC 2.1.1.314). Genes: CINCED_3A005203 (A0A5E4ML78)
  2-[(3S)-amino-3-carboxypropyl]-L-histidyl-[translation elongation factor 2] + 4 S-adenosyl-L-methionine = diphthine methyl ester-[translation elongation factor 2] + 4 S-adenosyl-L-homocysteine + 3 H(+) [RHEA:42652]
Other members. Genes: CINCED_3A000166 (A0A5E4MZH8)
